Organism: Actinidia chinensis
Source: PlantRegMap (part 2 of 2)
Method: promoter scan with the factor's binding motif, no further support

Genes with the motif in their promoter, continued:
Achn194841, Achn194861, Achn195031, Achn195161, Achn195261, Achn195301, Achn195391, Achn195471, Achn195551, Achn195571, Achn195751, Achn195871, Achn195881, Achn196041, Achn196211, Achn196251, Achn196451, Achn196491, Achn196551, Achn196601, Achn196681, Achn196731, Achn196751, Achn196821, Achn197011,
Achn197021, Achn197131, Achn197361, Achn197481, Achn197501, Achn197531, Achn197611, Achn197621, Achn197681, Achn197751, Achn197821, Achn197831, Achn197891, Achn198001, Achn198081, Achn198101, Achn198551, Achn198621, Achn198741, Achn198761, Achn198771, Achn198791, Achn198971, Achn198991, Achn199041,
Achn199251, Achn199411, Achn199621, Achn199701, Achn199891, Achn200071, Achn200131, Achn200151, Achn200241, Achn200271, Achn200451, Achn200511, Achn200621, Achn200711, Achn200871, Achn200951, Achn200981, Achn201061, Achn201121, Achn201151, Achn201201, Achn201251, Achn201271, Achn201301, Achn201331,
Achn201341, Achn201531, Achn201771, Achn201991, Achn202011, Achn202021, Achn202141, Achn202161, Achn202251, Achn202451, Achn202501, Achn202531, Achn202571, Achn202591, Achn202621, Achn202691, Achn202971, Achn203031, Achn203041, Achn203221, Achn203301, Achn203321, Achn203421, Achn203471, Achn203561,
Achn203581, Achn203851, Achn204051, Achn204141, Achn204171, Achn204241, Achn204341, Achn204471, Achn204511, Achn204641, Achn204681, Achn204691, Achn204731, Achn204751, Achn204891, Achn205121, Achn205131, Achn205151, Achn205211, Achn205221, Achn205341, Achn205461, Achn205631, Achn205681, Achn205771,
Achn205801, Achn205811, Achn205831, Achn206051, Achn206121, Achn206131, Achn206161, Achn206301, Achn206541, Achn206571, Achn206731, Achn206871, Achn206931, Achn206981, Achn207031, Achn207081, Achn207101, Achn207151, Achn207241, Achn207261, Achn207401, Achn207671, Achn207681, Achn207771, Achn207841,
Achn207861, Achn207911, Achn207941, Achn208011, Achn208101, Achn208241, Achn208391, Achn208461, Achn208531, Achn208651, Achn208661, Achn208761, Achn208821, Achn209111, Achn209191, Achn209211, Achn209341, Achn209361, Achn209371, Achn209391, Achn209451, Achn209481, Achn209541, Achn209751, Achn209821,
Achn209881, Achn209911, Achn209941, Achn210091, Achn210101, Achn210331, Achn210411, Achn210431, Achn210551, Achn210561, Achn210721, Achn210741, Achn211161, Achn211201, Achn211471, Achn211571, Achn211611, Achn211731, Achn211841, Achn211991, Achn212051, Achn212121, Achn212201, Achn212231, Achn212341,
Achn212391, Achn212431, Achn212601, Achn212671, Achn212951, Achn212991, Achn213031, Achn213151, Achn213181, Achn213251, Achn213371, Achn213381, Achn213591, Achn213891, Achn213951, Achn214001, Achn214021, Achn214101, Achn214181, Achn214381, Achn214391, Achn214421, Achn214601, Achn214611, Achn214801,
Achn214851, Achn214881, Achn214941, Achn215161, Achn215231, Achn215301, Achn215361, Achn215471, Achn215551, Achn215621, Achn215691, Achn215701, Achn215751, Achn215831, Achn215841, Achn215911, Achn215971, Achn216061, Achn216151, Achn216161, Achn216201, Achn216291, Achn216341, Achn216361, Achn216411,
Achn216541, Achn216561, Achn216621, Achn216771, Achn217141, Achn217211, Achn217651, Achn217781, Achn218081, Achn218301, Achn218761, Achn218811, Achn218911, Achn219161, Achn219321, Achn219511, Achn219761, Achn219941, Achn220111, Achn220191, Achn220301, Achn220621, Achn220691, Achn220751, Achn220821,
Achn220861, Achn221141, Achn221161, Achn221311, Achn221401, Achn221411, Achn221421, Achn221631, Achn221661, Achn221751, Achn221831, Achn221901, Achn221921, Achn221951, Achn222051, Achn222081, Achn222371, Achn222441, Achn222461, Achn222531, Achn222941, Achn223031, Achn223051, Achn223171, Achn223371,
Achn223491, Achn223551, Achn223661, Achn223741, Achn223831, Achn223891, Achn224021, Achn224061, Achn224151, Achn224181, Achn224211, Achn224231, Achn224481, Achn224571, Achn224581, Achn224651, Achn224661, Achn224671, Achn224701, Achn224751, Achn224921, Achn225031, Achn225051, Achn225071, Achn225131,
Achn225251, Achn225291, Achn225391, Achn225441, Achn225461, Achn225471, Achn225631, Achn225771, Achn225871, Achn225951, Achn225971, Achn226121, Achn226251, Achn226311, Achn226431, Achn226491, Achn226511, Achn226521, Achn226551, Achn226581, Achn226641, Achn226781, Achn226871, Achn226881, Achn226891,
Achn226911, Achn226921, Achn226951, Achn227121, Achn227131, Achn227271, Achn227291, Achn227311, Achn227391, Achn227461, Achn227611, Achn227651, Achn227811, Achn227861, Achn227891, Achn228091, Achn228311, Achn228591, Achn228641, Achn228681, Achn228951, Achn229011, Achn229041, Achn229151, Achn229291,
Achn229351, Achn229381, Achn229481, Achn229611, Achn229741, Achn229751, Achn229891, Achn229951, Achn230031, Achn230131, Achn230341, Achn230441, Achn230451, Achn230791, Achn230941, Achn230961, Achn231061, Achn231101, Achn231161, Achn231321, Achn231451, Achn231481, Achn231531, Achn231541, Achn231611,
Achn231641, Achn231691, Achn231891, Achn232241, Achn232301, Achn232321, Achn232511, Achn232551, Achn232621, Achn232651, Achn232681, Achn232711, Achn232811, Achn232821, Achn232881, Achn233101, Achn233211, Achn233261, Achn233301, Achn233341, Achn233731, Achn233821, Achn233871, Achn233941, Achn233961,
Achn234051, Achn234061, Achn234091, Achn234101, Achn234191, Achn234371, Achn234411, Achn234431, Achn234561, Achn234571, Achn234631, Achn234711, Achn234821, Achn234831, Achn234951, Achn234971, Achn234981, Achn235021, Achn235061, Achn235071, Achn235301, Achn235311, Achn235461, Achn235741, Achn235931,
Achn236091, Achn236221, Achn236351, Achn236491, Achn236681, Achn236711, Achn236931, Achn236941, Achn236991, Achn237021, Achn237101, Achn237251, Achn237311, Achn237331, Achn237481, Achn237491, Achn237571, Achn237651, Achn237791, Achn238051, Achn238191, Achn238281, Achn238341, Achn238431, Achn238481,
Achn238521, Achn238611, Achn238681, Achn238871, Achn238941, Achn238951, Achn238961, Achn239021, Achn239031, Achn239261, Achn239401, Achn239541, Achn239651, Achn239741, Achn239881, Achn239891, Achn239921, Achn239961, Achn240061, Achn240171, Achn240201, Achn240391, Achn240441, Achn240631, Achn240711,
Achn241041, Achn241291, Achn241331, Achn241451, Achn241511, Achn241531, Achn241551, Achn241701, Achn241781, Achn241791, Achn241821, Achn241991, Achn242091, Achn242161, Achn242251, Achn242281, Achn242311, Achn242541, Achn242741, Achn242761, Achn242981, Achn242991, Achn243001, Achn243021, Achn243031,
Achn243051, Achn243241, Achn243261, Achn243331, Achn243361, Achn243431, Achn243471, Achn243791, Achn244071, Achn244181, Achn244191, Achn244291, Achn244321, Achn244331, Achn244421, Achn244531, Achn244621, Achn244691, Achn244971, Achn244981, Achn245071, Achn245141, Achn245211, Achn245231, Achn245561,
Achn245571, Achn245841, Achn245991, Achn246041, Achn246051, Achn246091, Achn246241, Achn246341, Achn246351, Achn246361, Achn246551, Achn246681, Achn246831, Achn246891, Achn246911, Achn247071, Achn247091, Achn247131, Achn247231, Achn247261, Achn247361, Achn247491, Achn247531, Achn247571, Achn247581,
Achn247671, Achn247861, Achn247891, Achn247951, Achn247991, Achn248091, Achn248151, Achn248221, Achn248241, Achn248261, Achn248271, Achn248311, Achn248511, Achn248541, Achn248561, Achn248831, Achn248941, Achn248951, Achn249011, Achn249041, Achn249161, Achn249211, Achn249231, Achn249261, Achn249321,
Achn249461, Achn249471, Achn249531, Achn249591, Achn249791, Achn249831, Achn250081, Achn250161, Achn250241, Achn250251, Achn250581, Achn250611, Achn250851, Achn250921, Achn250961, Achn251141, Achn251221, Achn251291, Achn251371, Achn251391, Achn251451, Achn251491, Achn251561, Achn251571, Achn251831,
Achn252211, Achn252301, Achn252451, Achn252521, Achn252571, Achn252721, Achn252751, Achn252771, Achn252791, Achn252831, Achn252931, Achn252951, Achn253061, Achn253091, Achn253101, Achn253171, Achn253241, Achn253641, Achn253731, Achn253791, Achn253971, Achn253991, Achn254011, Achn254171, Achn254301,
Achn254461, Achn254781, Achn255021, Achn255181, Achn255311, Achn255361, Achn255401, Achn255551, Achn255571, Achn255591, Achn255671, Achn255801, Achn255911, Achn256001, Achn256241, Achn256301, Achn256371, Achn256411, Achn256421, Achn256621, Achn256671, Achn256681, Achn256691, Achn256741, Achn256771,
Achn256791, Achn256841, Achn256931, Achn256991, Achn257121, Achn257131, Achn257141, Achn257271, Achn257501, Achn257511, Achn257621, Achn257721, Achn257741, Achn257811, Achn258081, Achn258321, Achn258371, Achn258671, Achn258681, Achn258921, Achn258971, Achn259101, Achn259201, Achn259221, Achn259421,
Achn259481, Achn259501, Achn259601, Achn259631, Achn259641, Achn259691, Achn259801, Achn259811, Achn259821, Achn259871, Achn259901, Achn259961, Achn259991, Achn260251, Achn260351, Achn260481, Achn260571, Achn260581, Achn260601, Achn260651, Achn260831, Achn260871, Achn261041, Achn261061, Achn261071,
Achn261091, Achn261121, Achn261261, Achn261291, Achn261301, Achn261361, Achn261381, Achn261451, Achn261541, Achn261551, Achn261721, Achn261761, Achn261821, Achn261891, Achn261911, Achn261941, Achn261981, Achn262121, Achn262141, Achn262201, Achn262241, Achn262321, Achn262601, Achn262831, Achn262881,
Achn262891, Achn263161, Achn263211, Achn263311, Achn263421, Achn263491, Achn263571, Achn263661, Achn263701, Achn263711, Achn263861, Achn263961, Achn264091, Achn264181, Achn264291, Achn264311, Achn264441, Achn264451, Achn264461, Achn264561, Achn264601, Achn264721, Achn264871, Achn264951, Achn264961,
Achn265251, Achn265301, Achn265311, Achn265341, Achn265411, Achn265621, Achn265711, Achn265791, Achn265801, Achn265811, Achn265911, Achn266041, Achn266091, Achn266171, Achn266361, Achn266381, Achn266491, Achn266511, Achn266601, Achn266631, Achn266641, Achn266691, Achn266841, Achn266991, Achn267051,
Achn267101, Achn267201, Achn267241, Achn267281, Achn267311, Achn267371, Achn267391, Achn267561, Achn267611, Achn267641, Achn267711, Achn267751, Achn267831, Achn267841, Achn267971, Achn268151, Achn268261, Achn268291, Achn268371, Achn268441, Achn268491, Achn268531, Achn268681, Achn268711, Achn268731,
Achn268761, Achn268831, Achn268921, Achn268931, Achn269181, Achn269191, Achn269221, Achn269401, Achn269441, Achn269561, Achn269671, Achn269791, Achn269931, Achn269941, Achn270101, Achn270211, Achn270241, Achn270381, Achn270551, Achn270581, Achn270671, Achn270691, Achn270701, Achn270721, Achn270731,
Achn270801, Achn270881, Achn270891, Achn270961, Achn271161, Achn271311, Achn271321, Achn271781, Achn271911, Achn271931, Achn271941, Achn271951, Achn272061, Achn272091, Achn272111, Achn272351, Achn272561, Achn272701, Achn272831, Achn272941, Achn273091, Achn273171, Achn273231, Achn273481, Achn273631,
Achn273671, Achn273731, Achn273801, Achn273831, Achn273841, Achn274191, Achn274381, Achn274561, Achn274651, Achn274841, Achn274911, Achn274991, Achn275041, Achn275461, Achn275501, Achn275581, Achn275661, Achn275831, Achn276021, Achn276071, Achn276261, Achn276461, Achn276481, Achn276601, Achn276841,
Achn276891, Achn276981, Achn277161, Achn277181, Achn277371, Achn277391, Achn277401, Achn277441, Achn277531, Achn277571, Achn277691, Achn277701, Achn277741, Achn277931, Achn277951, Achn278101, Achn278141, Achn278571, Achn278901, Achn278961, Achn279321, Achn279431, Achn279451, Achn279491, Achn279551,
Achn279601, Achn279651, Achn279681, Achn279701, Achn279741, Achn279831, Achn279991, Achn280261, Achn280441, Achn280501, Achn280561, Achn280661, Achn280761, Achn280801, Achn280891, Achn281271, Achn281431, Achn281441, Achn281551, Achn281691, Achn282031, Achn282051, Achn282211, Achn282221, Achn282321,
Achn282531, Achn282701, Achn282731, Achn282771, Achn282871, Achn282941, Achn283191, Achn283241, Achn283321, Achn283401, Achn283501, Achn283521, Achn283611, Achn283641, Achn283661, Achn283701, Achn283791, Achn283831, Achn283921, Achn283961, Achn283971, Achn283981, Achn284091, Achn284101, Achn284111,
Achn284131, Achn284151, Achn284251, Achn284291, Achn284381, Achn284421, Achn284481, Achn284721, Achn284751, Achn284871, Achn284941, Achn285371, Achn285381, Achn285641, Achn285761, Achn285781, Achn285801, Achn285951, Achn286041, Achn286061, Achn286081, Achn286201, Achn286321, Achn286491, Achn286551,
Achn286611, Achn286681, Achn286741, Achn286831, Achn286841, Achn286861, Achn286991, Achn287001, Achn287141, Achn287151, Achn287301, Achn287331, Achn287441, Achn287471, Achn287571, Achn287591, Achn287601, Achn287761, Achn287841, Achn288031, Achn288091, Achn288111, Achn288401, Achn288471, Achn288501,
Achn288591, Achn288721, Achn288731, Achn288741, Achn288761, Achn289251, Achn289411, Achn289451, Achn289471, Achn289481, Achn289561, Achn289761, Achn289861, Achn289951, Achn290141, Achn290221, Achn290251, Achn290321, Achn290391, Achn290421, Achn290511, Achn290521, Achn290531, Achn290811, Achn290831,
Achn290951, Achn291121, Achn291211, Achn291281, Achn291401, Achn291411, Achn291601, Achn291641, Achn291651, Achn291711, Achn291781, Achn291841, Achn291911, Achn292041, Achn292081, Achn292101, Achn292111, Achn292131, Achn292151, Achn292161, Achn292181, Achn292221, Achn292311, Achn292331, Achn292461,
Achn292561, Achn292631, Achn292891, Achn293061, Achn293081, Achn293131, Achn293151, Achn293261, Achn293451, Achn293881, Achn293921, Achn294041, Achn294091, Achn294161, Achn294171, Achn294211, Achn294221, Achn294231, Achn294281, Achn294311, Achn294451, Achn294551, Achn294601, Achn294681, Achn294731,
Achn294741, Achn294921, Achn294951, Achn295011, Achn295061, Achn295211, Achn295291, Achn295311, Achn295341, Achn295681, Achn295761, Achn295781, Achn295861, Achn295871, Achn295981, Achn296221, Achn296481, Achn296641, Achn296701, Achn296801, Achn296891, Achn296971, Achn296991, Achn297041, Achn297081,
Achn297261, Achn297491, Achn297611, Achn297691, Achn297881, Achn297921, Achn298061, Achn298211, Achn298271, Achn298301, Achn298381, Achn298481, Achn298621, Achn298661, Achn298721, Achn298761, Achn298871, Achn298901, Achn298911, Achn298931, Achn299071, Achn299131, Achn299201, Achn299211, Achn299351,
Achn299371, Achn299431, Achn299621, Achn299671, Achn299681, Achn299721, Achn299801, Achn299821, Achn299911, Achn299961, Achn300091, Achn300221, Achn300231, Achn300421, Achn300471, Achn300851, Achn300891, Achn300911, Achn301061, Achn301271, Achn301341, Achn301361, Achn301581, Achn301741, Achn301821,
Achn301861, Achn301901, Achn302041, Achn302061, Achn302081, Achn302111, Achn302201, Achn302351, Achn302361, Achn302371, Achn302431, Achn302451, Achn302561, Achn302641, Achn302721, Achn302851, Achn303031, Achn303161, Achn303301, Achn303331, Achn303381, Achn303471, Achn303511, Achn303551, Achn303591,
Achn303711, Achn303721, Achn303741, Achn303831, Achn303981, Achn303991, Achn304031, Achn304071, Achn304111, Achn304221, Achn304281, Achn304291, Achn304331, Achn304361, Achn304381, Achn304391, Achn304411, Achn304451, Achn304531, Achn304761, Achn304901, Achn304941, Achn304971, Achn304981, Achn305021,
Achn305061, Achn305151, Achn305161, Achn305291, Achn305431, Achn305531, Achn305651, Achn305721, Achn306011, Achn306221, Achn306251, Achn306271, Achn306711, Achn306751, Achn306761, Achn306881, Achn306921, Achn306931, Achn306961, Achn307011, Achn307061, Achn307111, Achn307151, Achn307161, Achn307171,
Achn307211, Achn307291, Achn307301, Achn307321, Achn307351, Achn307431, Achn307631, Achn307891, Achn307961, Achn307981, Achn308401, Achn308471, Achn308501, Achn308541, Achn308791, Achn308881, Achn309141, Achn309191, Achn309261, Achn309271, Achn309291, Achn309311, Achn309511, Achn309551, Achn309721,
Achn309771, Achn309781, Achn309821, Achn309931, Achn309941, Achn309961, Achn310031, Achn310111, Achn310151, Achn310271, Achn310511, Achn310661, Achn310741, Achn310851, Achn310951, Achn310971, Achn311051, Achn311081, Achn311231, Achn311381, Achn311441, Achn311491, Achn311591, Achn311851, Achn311861,
Achn311891, Achn311991, Achn312151, Achn312211, Achn312241, Achn312251, Achn312311, Achn312431, Achn312461, Achn312581, Achn312971, Achn313061, Achn313121, Achn313141, Achn313171, Achn313181, Achn313191, Achn313201, Achn313221, Achn313251, Achn313271, Achn313281, Achn313341, Achn313401, Achn313451,
Achn313461, Achn313511, Achn313581, Achn313591, Achn313601, Achn313691, Achn314001, Achn314011, Achn314071, Achn314151, Achn314161, Achn314221, Achn314491, Achn314501, Achn314511, Achn314571, Achn314621, Achn314881, Achn314891, Achn314961, Achn315071, Achn315101, Achn315191, Achn315491, Achn315511,
Achn315521, Achn315681, Achn315691, Achn315711, Achn315801, Achn315841, Achn315991, Achn316121, Achn316141, Achn316291, Achn316311, Achn316331, Achn316341, Achn316371, Achn316391, Achn316401, Achn316511, Achn316961, Achn316991, Achn317141, Achn317161, Achn317181, Achn317211, Achn317321, Achn317341,
Achn317421, Achn317431, Achn317521, Achn317551, Achn317571, Achn317651, Achn317741, Achn317781, Achn317931, Achn318001, Achn318021, Achn318061, Achn318081, Achn318251, Achn318331, Achn318341, Achn318411, Achn318451, Achn318511, Achn318521, Achn318601, Achn318781, Achn318801, Achn318951, Achn319181,
Achn319311, Achn319391, Achn319511, Achn319531, Achn319541, Achn319581, Achn319591, Achn319641, Achn319671, Achn319761, Achn319831, Achn319861, Achn319881, Achn320321, Achn320391, Achn320501, Achn320611, Achn320651, Achn320691, Achn320831, Achn320881, Achn320891, Achn321051, Achn321111, Achn321221,
Achn321231, Achn321261, Achn321271, Achn321331, Achn321441, Achn321491, Achn321551, Achn321671, Achn321971, Achn322091, Achn322111, Achn322161, Achn322201, Achn322301, Achn322341, Achn322351, Achn322361, Achn322691, Achn322701, Achn322761, Achn322771, Achn322841, Achn323201, Achn323221, Achn323261,
Achn323371, Achn323421, Achn323531, Achn323541, Achn323731, Achn323811, Achn323991, Achn324041, Achn324471, Achn324551, Achn324661, Achn324751, Achn325031, Achn325341, Achn325741, Achn325851, Achn325991, Achn326201, Achn326211, Achn326251, Achn326371, Achn327011, Achn327061, Achn327141, Achn327251,
Achn327301, Achn327511, Achn327571, Achn327821, Achn328091, Achn328151, Achn328171, Achn328341, Achn328381, Achn328481, Achn328501, Achn328531, Achn328581, Achn328791, Achn329001, Achn329021, Achn329221, Achn329241, Achn329261, Achn329281, Achn329311, Achn329411, Achn329431, Achn329471, Achn329491,
Achn329501, Achn329621, Achn329651, Achn329701, Achn329711, Achn329731, Achn329801, Achn329811, Achn329971, Achn330211, Achn330241, Achn330331, Achn330471, Achn330501, Achn330551, Achn330581, Achn330721, Achn330761, Achn330771, Achn330801, Achn330831, Achn330891, Achn330921, Achn331011, Achn331021,
Achn331031, Achn331101, Achn331451, Achn331561, Achn331781, Achn331801, Achn332151, Achn332351, Achn332391, Achn332441, Achn332581, Achn332651, Achn332721, Achn332781, Achn332941, Achn332951, Achn333031, Achn333041, Achn333061, Achn333131, Achn333261, Achn333301, Achn333311, Achn333331, Achn333551,
Achn333561, Achn333571, Achn333611, Achn333651, Achn333781, Achn333931, Achn333941, Achn333951, Achn334051, Achn334141, Achn334151, Achn334311, Achn334511, Achn334631, Achn334671, Achn335011, Achn335071, Achn335111, Achn335221, Achn335231, Achn335271, Achn335311, Achn335371, Achn335601, Achn335681,
Achn335741, Achn335841, Achn335881, Achn335991, Achn336061, Achn336081, Achn336131, Achn336191, Achn336211, Achn336251, Achn336341, Achn336361, Achn336391, Achn336601, Achn336711, Achn336881, Achn336921, Achn336951, Achn337071, Achn337091, Achn337171, Achn337211, Achn337251, Achn337351, Achn337421,
Achn337471, Achn337491, Achn337541, Achn337581, Achn337711, Achn337751, Achn337781, Achn337901, Achn337931, Achn337991, Achn338151, Achn338491, Achn338601, Achn338611, Achn338621, Achn338671, Achn338691, Achn338781, Achn338931, Achn338981, Achn338991, Achn339001, Achn339051, Achn339411, Achn339431,
Achn339471, Achn339541, Achn339671, Achn339711, Achn339731, Achn339831, Achn339861, Achn340001, Achn340201, Achn340211, Achn340281, Achn340291, Achn340381, Achn340551, Achn340581, Achn340601, Achn340661, Achn340681, Achn340701, Achn340711, Achn340811, Achn340951, Achn340961, Achn340971, Achn341191,
Achn341221, Achn341251, Achn341301, Achn341311, Achn341361, Achn341371, Achn341451, Achn341461, Achn341481, Achn341571, Achn341711, Achn341841, Achn342081, Achn342131, Achn342411, Achn342481, Achn342691, Achn342771, Achn342781, Achn342971, Achn343041, Achn343071, Achn343111, Achn343181, Achn343311,
Achn343321, Achn343371, Achn343561, Achn343611, Achn343761, Achn343801, Achn343811, Achn343961, Achn344001, Achn344031, Achn344101, Achn344171, Achn344181, Achn344201, Achn344221, Achn344231, Achn344421, Achn344511, Achn344651, Achn344731, Achn344771, Achn344781, Achn344801, Achn344871, Achn344901,
Achn344931, Achn345041, Achn345061, Achn345091, Achn345251, Achn345431, Achn345461, Achn345471, Achn345631, Achn345711, Achn345751, Achn345761, Achn345961, Achn345991, Achn346051, Achn346111, Achn346121, Achn346171, Achn346221, Achn346321, Achn346351, Achn346431, Achn346651, Achn346761, Achn346801,
Achn346821, Achn346861, Achn346891, Achn346911, Achn347061, Achn347071, Achn347291, Achn347371, Achn347401, Achn347511, Achn347541, Achn347581, Achn347591, Achn347691, Achn347701, Achn347751, Achn347801, Achn347831, Achn347891, Achn348091, Achn348101, Achn348171, Achn348181, Achn348201, Achn348231,
Achn348271, Achn348331, Achn348431, Achn348491, Achn348651, Achn348691, Achn348721, Achn348761, Achn348821, Achn348961, Achn348971, Achn349261, Achn349281, Achn349361, Achn349551, Achn349621, Achn349821, Achn349901, Achn350091, Achn350111, Achn350201, Achn350431, Achn350461, Achn350541, Achn350641,
Achn350651, Achn350981, Achn351171, Achn351191, Achn351251, Achn351261, Achn351301, Achn351321, Achn351431, Achn351521, Achn351541, Achn351561, Achn351611, Achn351691, Achn351951, Achn351991, Achn352071, Achn352131, Achn352321, Achn352361, Achn352511, Achn352731, Achn352861, Achn352871, Achn352951,
Achn353151, Achn353311, Achn353361, Achn353451, Achn353511, Achn353561, Achn353651, Achn353681, Achn353961, Achn353991, Achn354301, Achn354331, Achn354391, Achn354601, Achn354671, Achn354731, Achn354791, Achn354831, Achn354851, Achn354901, Achn354991, Achn355031, Achn355061, Achn355141, Achn355311,
Achn355361, Achn355381, Achn355391, Achn355441, Achn355531, Achn355601, Achn355631, Achn355741, Achn355821, Achn355841, Achn356121, Achn356201, Achn356321, Achn356401, Achn356421, Achn356461, Achn356701, Achn356731, Achn356751, Achn356941, Achn356961, Achn357081, Achn357281, Achn357721, Achn357741,
Achn357781, Achn357811, Achn357851, Achn358091, Achn358141, Achn358161, Achn358171, Achn358351, Achn358501, Achn358521, Achn358541, Achn358831, Achn358861, Achn358931, Achn359101, Achn359251, Achn359321, Achn359361, Achn359531, Achn359551, Achn359631, Achn359661, Achn360191, Achn360211, Achn360221,
Achn360321, Achn360501, Achn360631, Achn360661, Achn360751, Achn360831, Achn360861, Achn360921, Achn361091, Achn361241, Achn361261, Achn361271, Achn361341, Achn361531, Achn361571, Achn361591, Achn361661, Achn361771, Achn361811, Achn361961, Achn362081, Achn362271, Achn362291, Achn362321, Achn362401,
Achn362441, Achn362481, Achn362571, Achn362581, Achn362631, Achn362711, Achn362751, Achn362771, Achn362861, Achn362901, Achn362941, Achn362961, Achn362971, Achn363001, Achn363141, Achn363251, Achn363411, Achn363441, Achn363501, Achn363551, Achn363581, Achn363651, Achn363701, Achn363771, Achn363901,
Achn363961, Achn364021, Achn364041, Achn364201, Achn364521, Achn364781, Achn364901, Achn364981, Achn365041, Achn365111, Achn365151, Achn365201, Achn365511, Achn365521, Achn365601, Achn365621, Achn365631, Achn365801, Achn365811, Achn365831, Achn365841, Achn366011, Achn366101, Achn366121, Achn366351,
Achn366481, Achn366551, Achn366701, Achn366841, Achn366881, Achn367541, Achn367611, Achn367621, Achn367661, Achn367961, Achn368011, Achn368061, Achn368091, Achn368341, Achn368351, Achn368441, Achn368611, Achn368771, Achn368801, Achn368871, Achn369101, Achn369191, Achn369331, Achn369361, Achn369421,
Achn369451, Achn369491, Achn369601, Achn369611, Achn369631, Achn369681, Achn369781, Achn369831, Achn369931, Achn370061, Achn370261, Achn370271, Achn370291, Achn370341, Achn370421, Achn370621, Achn370741, Achn370771, Achn370931, Achn370981, Achn371001, Achn371061, Achn371071, Achn371081, Achn371271,
Achn371291, Achn371301, Achn371381, Achn371521, Achn371561, Achn371621, Achn371651, Achn371661, Achn371741, Achn371771, Achn371841, Achn372031, Achn372151, Achn372251, Achn372291, Achn372341, Achn372351, Achn372461, Achn372481, Achn372631, Achn372701, Achn372731, Achn372801, Achn373081, Achn373161,
Achn373261, Achn373301, Achn373351, Achn373491, Achn373601, Achn373731, Achn373751, Achn373781, Achn373831, Achn373851, Achn373891, Achn373921, Achn373941, Achn373991, Achn374201, Achn374221, Achn374261, Achn374271, Achn374281, Achn374311, Achn374331, Achn374371, Achn374411, Achn374441, Achn374531,
Achn374561, Achn374671, Achn374781, Achn374801, Achn374941, Achn375101, Achn375111, Achn375131, Achn375411, Achn375431, Achn375511, Achn375561, Achn375591, Achn375621, Achn375651, Achn375731, Achn375791, Achn375801, Achn375951, Achn376001, Achn376031, Achn376041, Achn376161, Achn376201, Achn376321,
Achn376421, Achn376441, Achn376531, Achn376681, Achn376761, Achn376801, Achn376931, Achn376991, Achn377041, Achn377081, Achn377101, Achn377141, Achn377201, Achn377221, Achn377231, Achn377311, Achn377391, Achn377431, Achn377601, Achn377661, Achn377671, Achn377731, Achn377771, Achn377911, Achn377921,
Achn378081, Achn378131, Achn378171, Achn378201, Achn378241, Achn378321, Achn378351, Achn378371, Achn378501, Achn378641, Achn378691, Achn378721, Achn378831, Achn378841, Achn379071, Achn379341, Achn379381, Achn379391, Achn379401, Achn379421, Achn379451, Achn379461, Achn379481, Achn379491, Achn379561,
Achn379591, Achn379601, Achn379641, Achn379681, Achn379741, Achn379771, Achn379781, Achn379861, Achn379901, Achn379941, Achn379951, Achn380001, Achn380081, Achn380091, Achn380221, Achn380531, Achn380581, Achn380621, Achn380781, Achn380851, Achn380891, Achn380921, Achn381031, Achn381081, Achn381121,
Achn381221, Achn381471, Achn381501, Achn381551, Achn381691, Achn381701, Achn381711, Achn381871, Achn381901, Achn381931, Achn382001, Achn382061, Achn382081, Achn382131, Achn382231, Achn382251, Achn382291, Achn382531, Achn382551, Achn382581, Achn382861, Achn382881, Achn382961, Achn382991, Achn383031,
Achn383051, Achn383061, Achn383131, Achn383301, Achn383341, Achn383441, Achn383451, Achn383491, Achn383501, Achn383521, Achn383611, Achn383671, Achn383691, Achn383731, Achn383751, Achn383941, Achn383951, Achn384031, Achn384101, Achn384111, Achn384171, Achn384211, Achn384351, Achn384391, Achn384411,
Achn384491, Achn384531, Achn384691, Achn384921, Achn384971, Achn384991, Achn385141, Achn385151, Achn385181, Achn385361, Achn385391, Achn385541, Achn385651, Achn385681, Achn385741, Achn385801, Achn385891, Achn386051, Achn386131, Achn386321, Achn386421, Achn386441, Achn386511, Achn386661, Achn386731,
Achn386771, Achn386801, Achn386811, Achn386871, Achn386911, Achn386961, Achn387061, Achn387151, Achn387161, Achn387201, Achn387221, Achn387251, Achn387291, Achn387301, Achn387311, Achn387321, Achn387341, Achn387351, Achn387471, Achn387641, Achn387651, Achn387681, Achn387691, Achn387711, Achn387721,
Achn387731, Achn387751, Achn387761, Achn387771, Achn387911, Achn387941, Achn387951, Achn387971, Achn388011, Achn388061, Achn388091, Achn388131, Achn388231, Achn388411, Achn388481, Achn388691, Achn388791, Achn388821, Achn388981, Achn388991, Achn389011, Achn389041, Achn389101, Achn389401, Achn389541,
Achn389571, Achn389601, Achn389851, Achn389911, Achn390061, Achn390081, Achn390151, Achn390191, Achn390221, Achn390241, Achn390361, Achn390381, Achn390491, Achn390671, Achn390891, Achn390931, Achn391121, Achn391141, Achn391191

Regulon: Achn015761 targets
